EMBL GEMs Brevundimonas viscosa CGMCC 1 10683: Membrane Metabolism
Organism: Brevundimonas viscosa CGMCC 1 10683
10 reactions and 1 gene.
The model file names no subsystems; reactions are grouped by the subsystem or pathway that their identifiers have in BiGG, VMH, KEGG or MetaCyc, so a group may be only a fragment of its pathway.

1. FASm220
   3 H+ + (S)-Methylmalonyl-CoA + 2 NADPH + Arachidic acid → CO2 + CoA + H2O + 2 NADP+ + Methyl behenic acid  (cytosol)
   Genes: WP_092307252.1

2. FASm240
   3 H+ + (S)-Methylmalonyl-CoA + 2 NADPH + Methyl behenic acid → CO2 + CoA + H2O + 2 NADP+ + Dimethyl lignoceric acid  (cytosol)
   Genes: WP_092307252.1

3. FASm260
   3 H+ + (S)-Methylmalonyl-CoA + 2 NADPH + Dimethyl lignoceric acid → CO2 + CoA + H2O + 2 NADP+ + Tri-methyl hexacosanoate  (cytosol)
   Genes: WP_092307252.1

4. FASm280
   3 H+ + (S)-Methylmalonyl-CoA + 2 NADPH + Tri-methyl hexacosanoate → CO2 + CoA + H2O + 2 NADP+ + Tetra-methyl octacosanoate  (cytosol)
   Genes: WP_092307252.1

5. PDIMAS
   2 H+ + 2 Tetra-methyl octacosanoate + Phthiocerol A → 2 H2O + Phthiocerol dimycocerosate A (Mtb)  (cytosol)

6. GGLUCT2
   5 L Glutamyl L alanine → L-Alanine + 5-Oxoproline  (cytosol)

7. PREPTHS
   14 H+ + 2 Malonyl-CoA + 2 (S)-Methylmalonyl-CoA + 10 NADPH + Eicosanoyl-ACP (n-C20:0) → 2 CO2 + 4 CoA + 5 H2O + 10 NADP+ + Phthiocerol precursor bound ACP  (cytosol)

8. PREPHACPH
   H2O + Phthiocerol precursor bound ACP → Acyl carrier protein + H+ + Phthiocerol precursor  (cytosol)

9. PHTHDLS
   H+ + Phthiocerol precursor → CO2 + Phthiodolone  (cytosol)

10. PHTHS
   S-Adenosyl-L-methionine + NADPH + Phthiodolone → S-Adenosyl-L-homocysteine + NADP+ + Phthiocerol A  (cytosol)